MapMan bin: Protein biosynthesis > organelle machinery > plastidial ribosome > plastidial ribosome-associated proteins > hibernation-promoting factor (PSRP1)
Species: Citrus clementina
Database: MapMan bin assignment (PLAZA 5.0)
Identifier: 17.7.2.3.1
Parent bin: Protein biosynthesis > organelle machinery > plastidial ribosome > plastidial ribosome-associated proteins

Genes assigned to this bin (1):
- LOC18050231 (ribosome-binding factor PSRP1, chloroplastic)
